KDO(2)-lipid A biosynthesis in Alcanivorax hongdengensis A-11-3

Class: Glycolipid biosynthesis. Proteins placed by automatic annotation (unreviewed entries).

Sub-pathway: KDO(2)-lipid A from CMP-3-deoxy-D-manno-octulosonate and lipid IV(A)
Step 3 of 4: Kdo2-lipid IVA acyltransferase (EC 2.3.1.241). Genes: lpxL (A11A3_03689, L0WF25)
  an alpha-Kdo-(2->4)-alpha-Kdo-(2->6)-lipid IVA + a fatty acyl-[ACP] = an alpha-Kdo-(2->4)-alpha-Kdo-(2->6)-(acyl)-lipid IVA + holo-[ACP] [RHEA:69396]

Not placed at a step:
Other members. Genes: acpP (A11A3_04470, L0WEQ1)
